AGORA2 Enterococcus cecorum DSM 20682: Nucleotide salvage pathway
Organism: Enterococcus cecorum DSM 20682
4 reactions and 4 genes.

reaction | equation | compartment | EC | gene rule | PMID
Adenine Phosphoribosyltransferase | Adenine + 5-Phospho-alpha-D-ribose 1-diphosphate => AMP + Diphosphate | cytosol | 2.4.2.7, 2.4.2.8 | g.29600.CDS.2168 | -
Guanine Phosphoribosyltransferase | Guanine + 5-Phospho-alpha-D-ribose 1-diphosphate => GMP + Diphosphate | cytosol | 2.4.2.22, 2.4.2.7, 2.4.2.8 | g.29600.CDS.796 | -
Hypoxanthine Phosphoribosyltransferase (Hypoxanthine) | Hypoxanthine + 5-Phospho-alpha-D-ribose 1-diphosphate => IMP + Diphosphate | cytosol | 2.4.2.8 | g.29600.CDS.796 | -
uracil phosphoribosyltransferase | 5-Phospho-alpha-D-ribose 1-diphosphate + uracil => Diphosphate + UMP | cytosol | 2.4.2.9 | (g.29600.CDS.2178 or g.29600.CDS.411) and g.29600.CDS.2178 | -